A KEGG organism pathway
Organism: Ictalurus furcatus (blue catfish) (Eukaryotes > Animals > Fishes > Siluriformes)
Genes are placed on KEGG's reference pathway by orthology. The organism may not use every step.

Reaction sequence 1:
Step 1: L-Ornithine <=> L-Glutamate 5-semialdehyde. L-Ornithine + 2-Oxoglutarate <=> L-Glutamate 5-semialdehyde + L-Glutamate (R00667, EC 2.6.1.13). Catalysed by ornithine--oxo-acid transaminase: oat (128616601).
Step 2: L-Glutamate 5-semialdehyde <=> (S)-1-Pyrroline-5-carboxylate. L-Glutamate 5-semialdehyde <=> (S)-1-Pyrroline-5-carboxylate + H2O (R03314). Non-enzymatic.
Step 3: (S)-1-Pyrroline-5-carboxylate <=> L-Proline. L-Proline + NAD+ <=> (S)-1-Pyrroline-5-carboxylate + NADH + H+ (R01248, EC 1.5.1.2). Catalysed by pyrroline-5-carboxylate reductase: pycr1b (128613499), pycr3 (128620711). Alternatively: L-Proline + NADP+ <=> (S)-1-Pyrroline-5-carboxylate + NADPH + H+ (R01251, EC 1.5.1.2). Catalysed by pyrroline-5-carboxylate reductase: pycr1b, pycr3.
Step 4: L-Proline => (S)-1-Pyrroline-5-carboxylate. L-Proline + Quinone <=> (S)-1-Pyrroline-5-carboxylate + Hydroquinone (R01253, EC 1.5.5.2). Catalysed by proline dehydrogenase: prodhb (128599350).

Reaction sequence 2:
Step 1: L-Arginine <=> Guanidinoacetate. L-Arginine + Glycine <=> L-Ornithine + Guanidinoacetate (R00565, EC 2.1.4.1). Catalysed by glycine amidinotransferase: 128606309, 128606310, 128607141.
Step 2: Guanidinoacetate => Creatine. S-Adenosyl-L-methionine + Guanidinoacetate <=> S-Adenosyl-L-homocysteine + Creatine (R01883, EC 2.1.1.2). Catalysed by guanidinoacetate N-methyltransferase: gamt (128613911).
Step 3: Creatine => Phosphocreatine. ATP + Creatine <=> ADP + Phosphocreatine (R01881, EC 2.7.3.2). Catalysed by creatine kinase: ckmt2b (128599038), ckbb (128600883), 128605517, 128605538, ckba (128605568), 128605595, ckmt1 (128611651), 128612696; creatine kinase M-type: ckma (128603526), zgc:172076 (128613355), ckmb (128621664).
Step 4: Phosphocreatine => Creatinine. Phosphocreatine <=> Creatinine + Orthophosphate (R07420). Non-enzymatic.

Reaction sequence 3:
Step 1: L-Glutamate => L-Glutamyl 5-phosphate. ATP + L-Glutamate <=> ADP + L-Glutamyl 5-phosphate (R00239, EC 2.7.2.11). Catalysed by delta-1-pyrroline-5-carboxylate synthetase: aldh18a1 (128617121).
Step 2: L-Glutamyl 5-phosphate => L-Glutamate 5-semialdehyde. L-Glutamate 5-semialdehyde + Orthophosphate + NADP+ <=> L-Glutamyl 5-phosphate + NADPH + H+ (R03313, EC 1.2.1.41). Catalysed by delta-1-pyrroline-5-carboxylate synthetase: aldh18a1.
Step 3: L-Glutamate 5-semialdehyde <=> (S)-1-Pyrroline-5-carboxylate. L-Glutamate 5-semialdehyde <=> (S)-1-Pyrroline-5-carboxylate + H2O (R03314). Non-enzymatic.
Step 4: (S)-1-Pyrroline-5-carboxylate <=> L-Proline. Reaction R01251 (pycr1b, pycr3), as in step 3 of reaction sequence 1.

Reaction sequence 4:
Step 1: L-Arginine => L-Ornithine. L-Arginine + H2O <=> L-Ornithine + Urea (R00551, EC 3.5.3.1). Catalysed by arginase: arg2 (128605108), arg1 (128616812).
Step 2: L-Ornithine => Putrescine. L-Ornithine <=> Putrescine + CO2 (R00670, EC 4.1.1.17). Catalysed by ornithine decarboxylase: 128612386, 128612507.

Reaction sequence 5 (genes listed for only part of it):
Step 1: Putrescine => N-Acetylputrescine. Reaction R01156. No gene is listed for this step.
Step 2: N-Acetylputrescine => N4-Acetylaminobutanal. N-Acetylputrescine + H2O + Oxygen <=> N4-Acetylaminobutanal + Ammonia + Hydrogen peroxide (R04025, EC 1.4.3.4). Catalysed by monoamine oxidase: maoa (128608779), 128620467, 128620469.
Step 3: N4-Acetylaminobutanal => 4-Acetamidobutanoate. N4-Acetylaminobutanal + NAD+ + H2O <=> 4-Acetamidobutanoate + NADH + H+ (R05050, EC 1.2.1.3). Catalysed by aldehyde dehydrogenase (NAD+): 128598997, aldh16a1 (128604469), aldh3a1 (128621344), aldh3a2a (128621345), aldh3a2b (128622288); aldehyde dehydrogenase family 9 member A1: aldh9a1a.1 (128607960), aldh9a1b (128609742); aldehyde dehydrogenase family 7 member A1: aldh7a1 (128620112).
Step 4: 4-Acetamidobutanoate => 4-Aminobutanoate. Reaction R01987. No gene is listed for this step.

Reaction sequence 6 (genes listed for only part of it):
Step 1: L-Arginine => Agmatine. Reaction R00566. No gene is listed for this step.
Step 2: Agmatine => Putrescine. Reaction R01157. No gene is listed for this step.
Step 3: New starting compound: S-Adenosyl-L-methionine => S-Adenosylmethioninamine. S-Adenosyl-L-methionine + H+ <=> S-Adenosylmethioninamine + CO2 (R00178, EC 4.1.1.50). Catalysed by S-adenosylmethionine decarboxylase: amd1 (128619054).
Step 4: S-Adenosylmethioninamine + Putrescine => Spermidine. S-Adenosylmethioninamine + Putrescine <=> 5'-Methylthioadenosine + Spermidine (R01920, EC 2.5.1.16). Catalysed by spermidine synthase: srm (128619707).

Further reactions:
L-Glutamate 5-semialdehyde => L-Glutamate. L-Glutamate 5-semialdehyde + NADP+ + H2O <=> L-Glutamate + NADPH + H+ (R13148, EC 1.2.1.88). Catalysed by 1-pyrroline-5-carboxylate dehydrogenase: aldh4a1 (128624916).
L-Arginine => N(omega)-Hydroxyarginine. L-Arginine + Oxygen + NADPH + H+ <=> N(omega)-Hydroxyarginine + NADP+ + H2O (R00558, EC 1.14.13.39). Catalysed by nitric-oxide synthase, brain: nos1 (128625645); nitric-oxide synthase, inducible: 128621605, 128621616.
N(omega)-Hydroxyarginine => Nitric oxide. NADPH + 2 N(omega)-Hydroxyarginine + 2 Oxygen + H+ <=> NADP+ + 2 Nitric oxide + 2 L-Citrulline + 2 H2O (R00111, EC 1.14.13.39). Catalysed by nitric-oxide synthase, brain: nos1; nitric-oxide synthase, inducible: 128621605, 128621616.
4-Guanidinobutanoate <=> 4-Aminobutanoate. 4-Guanidinobutanoate + H2O <=> 4-Aminobutanoate + Urea (R01990, EC 3.5.3.7). Catalysed by taurocyamine/4-guanidinobutanoate/3-guanidinopropanoate hydrolase: agmat (128619218).
4-Aminobutanoate => 4-Guanidinobutanoate. L-Arginine + 4-Aminobutanoate <=> L-Ornithine + 4-Guanidinobutanoate (R01989, EC 2.1.4.1). Catalysed by glycine amidinotransferase: 128606309, 128606310, 128607141.
4-Aminobutanoate => Homocarnosine. Homocarnosine + H2O <=> 4-Aminobutanoate + L-Histidine (R01992, EC 3.4.13.18). Catalysed by cytosolic nonspecific dipeptidase: cndp2 (128600542).
Putrescine => 4-Aminobutyraldehyde. Putrescine + Oxygen + H2O <=> 4-Aminobutyraldehyde + Ammonia + Hydrogen peroxide (R01151, EC 1.4.3.22). Catalysed by diamine oxidase: aoc1 (128614235).
4-Aminobutyraldehyde => 4-Aminobutanoate. 4-Aminobutyraldehyde + NADP+ + H2O <=> 4-Aminobutanoate + NADPH + H+ (R01986, EC 1.2.1.3). Catalysed by aldehyde dehydrogenase (NAD+): 128598997, aldh16a1, aldh3a1, aldh3a2a, aldh3a2b; aldehyde dehydrogenase family 9 member A1: aldh9a1a.1, aldh9a1b; aldehyde dehydrogenase family 7 member A1: aldh7a1.
4-Aminobutyraldehyde => 4-Aminobutanoate. 4-Aminobutyraldehyde + NAD+ + H2O <=> 4-Aminobutanoate + NADH + H+ (R02549, EC 1.2.1.3). Catalysed by aldehyde dehydrogenase (NAD+): 128598997, aldh16a1, aldh3a1, aldh3a2a, aldh3a2b; aldehyde dehydrogenase family 9 member A1: aldh9a1a.1, aldh9a1b; aldehyde dehydrogenase family 7 member A1: aldh7a1.
Putrescine => N-Acetylputrescine. Acetyl-CoA + Putrescine <=> CoA + N-Acetylputrescine (R01154, EC 2.3.1.57). Catalysed by diamine N-acetyltransferase: 128603826, 128603858, 128610092.
S-Adenosylmethioninamine + Spermidine => Spermine. S-Adenosylmethioninamine + Spermidine <=> 5'-Methylthioadenosine + Spermine (R02869, EC 2.5.1.22). Catalysed by spermine synthase: sms (128622528).
Spermine => Spermidine. Spermine + Oxygen + H2O <=> Spermidine + 3-Aminopropanal + Hydrogen peroxide (R09076, EC 1.5.3.16). Catalysed by spermine oxidase: smox (128604307).
L-Glutamate 5-semialdehyde => L-Glutamate. L-Glutamate 5-semialdehyde + NAD+ + H2O <=> L-Glutamate + NADH + H+ (R00245, EC 1.2.1.88). Catalysed by 1-pyrroline-5-carboxylate dehydrogenase: aldh4a1.
(S)-1-Pyrroline-5-carboxylate => L-Glutamate. (S)-1-Pyrroline-5-carboxylate + NAD+ + 2 H2O <=> L-Glutamate + NADH + H+ (R00707, EC 1.2.1.88). Catalysed by 1-pyrroline-5-carboxylate dehydrogenase: aldh4a1.
L-Proline => Hydroxyproline. L-Proline + 2-Oxoglutarate + Oxygen <=> Hydroxyproline + Succinate + CO2 (R01252, EC 1.14.11.2). Catalysed by prolyl 4-hydroxylase: p4ha1b (128612384), p4ha1a (128616811), p4ha2 (128622108), 128622195.
Hydroxyproline => L-1-Pyrroline-3-hydroxy-5-carboxylate. Hydroxyproline + Quinone <=> L-1-Pyrroline-3-hydroxy-5-carboxylate + Hydroquinone (R03295, EC 1.5.5.3). Catalysed by hydroxyproline dehydrogenase: prodh2 (128617398).
L-1-Pyrroline-3-hydroxy-5-carboxylate => Hydroxyproline. Hydroxyproline + NAD+ <=> L-1-Pyrroline-3-hydroxy-5-carboxylate + NADH + H+ (R03291, EC 1.5.1.2). Catalysed by pyrroline-5-carboxylate reductase: pycr1b, pycr3.
L-1-Pyrroline-3-hydroxy-5-carboxylate => Hydroxyproline. Hydroxyproline + NADP+ <=> L-1-Pyrroline-3-hydroxy-5-carboxylate + NADPH + H+ (R03293, EC 1.5.1.2). Catalysed by pyrroline-5-carboxylate reductase: pycr1b, pycr3.
L-4-Hydroxyglutamate semialdehyde => L-erythro-4-Hydroxyglutamate. L-erythro-4-Hydroxyglutamate + NADH + H+ <=> L-4-Hydroxyglutamate semialdehyde + NAD+ + H2O (R05051, EC 1.2.1.88). Catalysed by 1-pyrroline-5-carboxylate dehydrogenase: aldh4a1.
L-erythro-4-Hydroxyglutamate => (4R)-4-Hydroxy-2-oxoglutarate. L-erythro-4-Hydroxyglutamate + 2-Oxoglutarate <=> (4R)-4-Hydroxy-2-oxoglutarate + L-Glutamate (R05052, EC 2.6.1.1). Catalysed by aspartate aminotransferase, cytoplasmic: got1 (128605608), got1l1 (128607502); aspartate aminotransferase, mitochondrial: got2a (128606750).
(4R)-4-Hydroxy-2-oxoglutarate => Glyoxylate + Pyruvate. (4R)-4-Hydroxy-2-oxoglutarate <=> Pyruvate + Glyoxylate (R00471, EC 4.1.3.16). Catalysed by 4-hydroxy-2-oxoglutarate aldolase: hoga1 (128602599).
L-1-Pyrroline-3-hydroxy-5-carboxylate => L-erythro-4-Hydroxyglutamate. L-1-Pyrroline-3-hydroxy-5-carboxylate + NAD+ + 2 H2O <=> L-erythro-4-Hydroxyglutamate + NADH + H+ (R04444, EC 1.2.1.88). Catalysed by 1-pyrroline-5-carboxylate dehydrogenase: aldh4a1.
L-1-Pyrroline-3-hydroxy-5-carboxylate => L-erythro-4-Hydroxyglutamate. L-1-Pyrroline-3-hydroxy-5-carboxylate + NADP+ + 2 H2O <=> L-erythro-4-Hydroxyglutamate + NADPH + H+ (R04445, EC 1.2.1.88). Catalysed by 1-pyrroline-5-carboxylate dehydrogenase: aldh4a1.
D-Proline => 1-Pyrroline-2-carboxylate. D-Proline + Oxygen <=> 1-Pyrroline-2-carboxylate + Hydrogen peroxide (R02894, EC 1.4.3.3). Catalysed by D-amino-acid oxidase: 128599261.
Peptide => L-Proline. Peptide + H2O <=> L-Proline + Peptide (R00135, EC 3.4.11.5). Catalysed by cytosol aminopeptidase: lap3 (128604215).
trans-3-Hydroxy-L-proline => 1-Pyrroline-2-carboxylate. trans-3-Hydroxy-L-proline <=> 1-Pyrroline-2-carboxylate + H2O (R04374, EC 4.2.1.77). Catalysed by trans-L-3-hydroxyproline dehydratase: 128600872.

Name of this pathway: Arginine and proline metabolism - Ictalurus furcatus (blue catfish)
KEGG pathway ifu00330
Class: Metabolism > Amino acid metabolism

Modules complete in this genome:
Polyamine biosynthesis, arginine => ornithine => putrescine (M00134)
GABA biosynthesis, eukaryotes, putrescine => GABA (M00135)
Creatine pathway (M00047)
Proline biosynthesis, glutamate => proline (M00015)
Proline degradation, proline => glutamate (M00970)
Proline metabolism (M00972)
